Regulon: LOC103874593 targets (part 2 of 2)
Species: Brassica rapa
Database: PlantRegMap

Genes with the motif in their promoter, continued:
LOC103856402, LOC103833054, LOC103862122, LOC103852063, LOC103827664, LOC103872719, LOC103869139, LOC103863244, LOC103832895, LOC103836043, LOC103843933, LOC103841996, LOC103851868, LOC103869852, LOC103874384, LOC103853742, LOC103844340, LOC103863394, LOC103855151, LOC103871649, LOC103859542, LOC103840833, LOC103840805, LOC103853370, LOC103875074,
LOC103871552, LOC103848093, LOC103868195, LOC103836202, LOC103832369, LOC103866309, LOC103850112, LOC103865391, LOC103842634, LOC103859264, LOC103849146, LOC103860242, LOC103872511, LOC103843237, LOC103845031, LOC103841544, LOC103874198, LOC103864248, LOC103858967, LOC103867964, LOC103856001, LOC103863895, LOC103863232, LOC103827796, LOC103835623,
LOC103847519, LOC103839330, LOC103872355, LOC103829423, LOC103862951, LOC103853905, LOC103869886, LOC103864064, LOC103846041, LOC103849628, LOC103874602, LOC103837416, LOC103868730, LOC103828057, LOC103841096, LOC103850602, LOC103842146, LOC103841477, LOC103857741, LOC103857781, LOC103843980, LOC103842380, LOC103847266, LOC103852872, LOC103835430,
LOC103834894, LOC103843833, LOC103850030, LOC103859410, LOC103858055, LOC103865634, LOC103844640, LOC103861272, LOC103846842, LOC103830241, LOC103873481, LOC103831534, LOC103854030, LOC103845201, LOC103850859, LOC103864860, LOC103856091, LOC103864913, LOC103861754, LOC103869326, LOC103864663, LOC103835197, LOC103842128, LOC103837580, LOC103839182,
LOC103873566, LOC103834621, LOC103863575, LOC103869994, LOC103846359, LOC103865326, LOC103840642, LOC103841173, LOC103866331, LOC103829965, LOC103873899, LOC103869273, LOC103833079, LOC103830260, LOC103829247, LOC103830474, LOC103834109, LOC103860920, LOC103838368, LOC103851075, LOC103843835, LOC103855911, LOC103829746, LOC103860382, LOC103834041,
LOC103831524, LOC103840411, LOC103830124, LOC103838155, LOC103834958, LOC103848917, LOC103832706, LOC103864267, LOC103843906, LOC103834285, LOC103841784, LOC103869731, LOC103865978, LOC103864322, LOC103870765, LOC103866739, LOC103856296, LOC103849532, LOC103858940, LOC103869567, LOC103834893, LOC103869205, LOC103836719, LOC103865519, LOC103861077,
LOC103829593, LOC103852130, LOC103860430, LOC103858084, LOC103842304, LOC103842816, LOC103829804, LOC103850664, LOC103863195, LOC103866429, LOC103869902, LOC103874282, LOC103841289, LOC103866872, LOC103855290, LOC103852672, LOC103846571, LOC103853131, LOC103872650, LOC103874658, LOC103858614, LOC103853052, LOC103846617, LOC103843960, LOC103831716,
LOC103865303, LOC103873551, LOC103842945, LOC103874406, LOC103853625, LOC103858752, LOC103835194, LOC103832432, LOC103867031, LOC103864228, LOC103863897, LOC103866230, LOC103844075, LOC103871694, LOC103850126, LOC103851572, LOC103871351, LOC103837651, LOC103871242, LOC103866034, LOC103869049, LOC103844113, LOC103849554, LOC103836024, LOC103835120,
LOC103863101, LOC103873188, LOC103836099, LOC103869391, LOC103857350, LOC103829636, LOC103872324, LOC103830321, LOC103855644, LOC103859655, LOC103873576, LOC103836471, LOC103874952, LOC103872819, LOC103870518, LOC103870747, LOC103840372, LOC103836059, LOC103866360, LOC103847726, LOC103873874, LOC103868725, LOC103864389, LOC103855302, LOC103858757,
LOC103854963, LOC103833013, LOC103864022, LOC103838501, LOC103850582, LOC103835301, LOC103837456, LOC103873475, LOC103856079, TRNAK-UUU, LOC103827927, LOC103873674, LOC103839540, LOC103867142, LOC103857200, LOC103848030, LOC103867682, LOC103844785, LOC103859166, LOC103855888, LOC103838985, LOC103848020, LOC103862282, LOC103828718, LOC103844959,
LOC103857486, LOC103834812, LOC103873078, LOC103870088, LOC103838672, LOC103853481, LOC103856411, LOC103874631, LOC103873937, LOC103829277, LOC103839035, LOC103830395, LOC103840192, LOC103840650, LOC103866311, LOC103848057, LOC103829705, LOC103839602, LOC103868514, LOC103856528, LOC103861166, LOC103860509, LOC103867299, LOC103849651, LOC103858113,
LOC103852103, LOC103872080, LOC103833437, LOC103829470, LOC103871542, LOC103853687, LOC103845602, LOC103831866, LOC103845520, LOC103857201, LOC103857399, LOC103854304, LOC103856897, LOC103830560, LOC103830835, LOC103832054, LOC103857441, LOC103850924, LOC103874687, LOC103846463, LOC103843645, LOC103836399, LOC103871009, LOC103864707, LOC103830746,
LOC103839644, LOC103874771, LOC103858395, LOC103843433, LOC103873236, LOC103842946, LOC103859901, LOC103871007, LOC103872026, LOC103832546, LOC103871507, LOC103836215, LOC103874519, LOC103867743, LOC103830379, LOC103832479, LOC103859846, LOC103872653, LOC103872597, LOC103846949, LOC103852316, LOC103856374, LOC103872633, LOC103866667, LOC103838863,
LOC103832761, LOC103861085, LOC103831784, LOC103847100, LOC103846793, LOC103838528, LOC103860812, LOC103863228, LOC103842827, LOC103869425, LOC103860968, LOC103871513, LOC103832812, LOC103842064, LOC103831378, LOC103834563, LOC103866015, LOC103856330, LOC103856168, LOC103832580, LOC103865618, LOC103862237, LOC103839831, LOC103839093, LOC103844498,
LOC103833502, LOC103829709, LOC103871204, LOC103856538, LOC103852847, LOC103856121, LOC103852374, LOC103831231, LOC103829197, LOC103839249, LOC103846877, LOC103846630, LOC103857883, LOC103860854, LOC103858956, LOC103836907, LOC103871950, LOC103844881, LOC103869426, LOC103836414, LOC103871843, LOC103839420, LOC103848836, LOC103871821, LOC103828660,
LOC103844930, LOC103864138, LOC103863782, LOC103832077, LOC103841554, LOC103833957, LOC103846255, LOC103861643, LOC103871077, LOC103829315, LOC103866837, LOC103838131, LOC103859558, LOC103850771, LOC103844250, LOC103866306, LOC103844388, LOC103843509, LOC103867051, LOC103861204, LOC103864440, LOC103866167, LOC103840963, LOC103871088, LOC103861370,
LOC103869480, LOC103838418, LOC103869572, LOC103861663, LOC103853244, LOC103840882, LOC103831242, LOC103869411, LOC103835982, LOC103841842, LOC103853574, LOC103865790, LOC103830129, LOC103844980, LOC103829847, LOC103867995, LOC103828456, LOC103869162, LOC103838477, LOC103870430, LOC103833383, LOC103839821, LOC103829982, LOC103867746, LOC103829267,
LOC103841767, LOC103828784, LOC103869272, LOC103852698, LOC103843464, LOC103869382, LOC103841560, LOC103842013, LOC103835908, LOC103828574, LOC103845706, LOC103852395, LOC103869535, LOC103828355, LOC103842793, LOC103847982, LOC103870925, LOC103836996, LOC103872122, LOC103841537, LOC103839445, LOC103836837, LOC103863212, LOC103869134, LOC103847325,
LOC103847464, LOC103829387, LOC103829105, LOC103871169, LOC103857029, LOC103869508, LOC103863513, LOC103841296, LOC103843863, LOC103850568, LOC103850248, LOC103865810, LOC103871748, LOC103836801, LOC103844223, LOC103830821, LOC103841475, LOC103854946, LOC103830420, LOC103837509, LOC103844188, LOC103837276, LOC103851576, LOC103873938, LOC103847691,
LOC103874528, LOC103828239, LOC103840773, LOC103833856, LOC103843511, LOC103859690, LOC103874994, LOC103833337, LOC103841595, LOC103830433, LOC103863733, LOC103832875, LOC103829453, LOC103846707, LOC103859844, LOC103863512, LOC103870528, LOC103840516, LOC103854654, LOC103829764, LOC103851139, LOC103872482, LOC103853839, LOC103875112, LOC103834852,
LOC103871674, LOC103830657, LOC103873189, LOC103851787, LOC103872739, LOC103847413, LOC103862689, LOC103869805, LOC103863625, LOC103847985, LOC103832315, LOC103845319, LOC103859967, LOC103842535, LOC103828793, LOC103831778, LOC103829997, LOC103838664, LOC103834966, LOC103843434, LOC103855889, LOC103862501, LOC103866995, LOC103873496, LOC103838113,
LOC103846598, LOC103842741, LOC103855803, LOC103872329, LOC103832119, LOC103841406, LOC103836769, LOC103852519, LOC103828356, LOC103831863, LOC103837839, LOC103857942, LOC103868720, LOC103855350, LOC103837950, LOC103827964, LOC103870116, LOC103842130, LOC103830840, LOC103846801, LOC103837069, LOC103844535, LOC103872532, LOC103870045, LOC103854202,
LOC103845904, LOC103846137, LOC103861735, LOC103848163, LOC103851966, LOC103829559, LOC103874677, LOC103873423, LOC103868920, LOC103870142, LOC103863919, LOC103841980, LOC103828615, LOC103842245, LOC103842561, LOC103852866, LOC103864426, LOC103855699, LOC103850466, LOC103873630, LOC103866052, LOC103844725, LOC103854882, LOC103862790, LOC103850461,
LOC103868610, LOC103875177, LOC103846721, LOC103840500, LOC103846050, LOC103861837, LOC103831243, LOC103835537, LOC103839254, LOC103865153, LOC103852131, LOC103850725, LOC103843631, LOC103853360, LOC103847414, LOC103847483, LOC103842175, LOC103831561, LOC103834789, LOC103863020, LOC103859265, LOC103841060, LOC103867140, LOC103849827, LOC103852159,
LOC103847899, LOC103838577, LOC103841218, LOC103873775, LOC103837558, LOC103872602, LOC103867599, LOC103847913, LOC103852464, LOC103840205, LOC103839617, LOC103848737, LOC103871526, LOC103832656, LOC103851069, LOC103868902, LOC103843942, LOC103857681, TRNAI-UAU, LOC103848260, LOC103859768, LOC103840190, LOC103841919, LOC103852999, LOC103828797,
LOC103854112, LOC103850626, LOC103865004, LOC103863107, LOC103853175, LOC103870332, LOC103864970, LOC103864323, LOC103842481, LOC103861652, LOC103854002, LOC103843706, LOC103864430, LOC103853795, LOC103863260, LOC103847268, LOC103829014, LOC103851059, LOC103830341, LOC103836866, LOC103851098, LOC103868317, LOC103846458, LOC103829734, LOC103841949,
LOC103831647, LOC103854300, LOC103855375, LOC103842325, LOC103833833, LOC103872132, LOC103828565, LOC103839191, LOC103859874, LOC103867092, LOC103857892, LOC103832919, LOC103847037, LOC103834191, LOC103836914, LOC103865527, LOC103852175, LOC103855916, LOC103865477, LOC103847662, LOC103830898, LOC103872082, LOC103833615, LOC103857253, LOC103833131,
LOC103835483, LOC103830172, LOC103862738, LOC103847722, LOC103855689, LOC103842862, LOC103855453, LOC103861224, LOC103847720, LOC103841526, LOC103851018, LOC103868333, LOC103854399, LOC103836315, LOC103858746, LOC103859421, LOC103827906, LOC103871531, LOC103857668, LOC103855351, LOC103865340, LOC103870932, LOC103860318, LOC103861185, LOC103862733,
MIR172A, LOC103846051, LOC103831735, LOC103855947, LOC103831386, LOC103853326, LOC103835139, LOC103834148, LOC103872410, LOC103850852, LOC103850138, LOC103852336, LOC103836130, LOC103866577, LOC103840383, LOC103839943, LOC103834481, LOC103844351, LOC103871620, LOC103859090, LOC103862311, LOC103837870, LOC103842451, LOC103858017, LOC103845030,
LOC103838951, LOC103841399, LOC103849292, LOC103850985, LOC103836943, LOC103846900, LOC103871129, LOC103863288, LOC103857952, LOC103856450, LOC103851452, LOC103873586, LOC103837159, LOC103853875, LOC103841890, LOC103855455, LOC103859608, LOC103867697, LOC103870261, LOC103855199, LOC103864050, LOC103831463, LOC103844849, LOC103866832, LOC103860649,
LOC103846948, LOC103838642, LOC103829524, LOC103829588, LOC103837752, LOC103850865, LOC103857734, LOC103851094, LOC103857384, LOC103832657, LOC103833917, LOC103832434, LOC103844427, LOC103857260, LOC103833908, LOC103863505, LOC103853830, LOC103851119, LOC103835019, LOC103855797, LOC103847073, LOC103856249, LOC103847328, LOC103857825, LOC103873319,
LOC103853124, LOC103829347, LOC103840590, LOC103840570, LOC103872212, LOC103830912, LOC103856320, LOC103852614, LOC103862963, LOC103872153, LOC103829074, LOC103867421, LOC103856426, LOC103838297, LOC103842270, LOC103874275, LOC103844780, LOC103828107, LOC103841210, LOC103874804, LOC103834505, LOC103836910, LOC103856969, LOC103863878, LOC103838839,
LOC103833194, LOC103873640, LOC103869497, LOC103852871, LOC103836707, LOC103866334, LOC103842388, LOC103842651, LOC103830833, LOC103828276, LOC103872820, LOC103873921, LOC103865017, LOC103852410, LOC103869249, LOC103871876, LOC103869135, LOC103837062, LOC103865503, LOC103850070, LOC103856425, LOC103874953, LOC103868723, LOC103834210, LOC103872065,
LOC103831978, LOC103862372, LOC103831124, LOC103861755, LOC103832142, LOC103832227, LOC103861091, LOC103857850, LOC103845424, LOC103851896, LOC103837906, LOC103860264, LOC103864428, LOC103850409, LOC103862586, LOC103850856, LOC103872140, LOC103841065, LOC103853709, LOC103850212, LOC103874012, LOC103870612, LOC103834869, LOC103862588, LOC103845660,
LOC103875110, LOC103843035, LOC103874170, LOC103852637, LOC103861051, LOC103865263, LOC103831076, LOC103841694, LOC103830781, LOC103861769, LOC103869019, LOC103862897, LOC103846065, LOC103862822, LOC103871832, LOC103852618, LOC103855804, LOC103872508, LOC103847667, LOC103871569, LOC103872775, LOC103827981, LOC103854145, LOC103839210, LOC103873301,
LOC103860454, LOC103835665, LOC103872457, LOC103834333, LOC103839974, LOC103843034, LOC103832409, LOC103850987, LOC103864471, LOC103865688, LOC103830422, LOC103874686, LOC103835451, LOC103846800, LOC103852214, LOC103852039, LOC103866403, LOC103829987, LOC103865144, LOC103869167, LOC103832253, LOC103865490, LOC103827982, LOC103841776, LOC103851055,
LOC103842108, LOC103833246, LOC103842187, LOC103833319, LOC103829124, LOC103831257, LOC103829683, LOC103871441, LOC103875102, LOC103834153, LOC103830556, LOC103847648, LOC103865096, LOC103828118, LOC103860662, LOC103855466, LOC103853915, LOC103845772, LOC103865722, LOC103867161, LOC103842877, LOC103870159, LOC103847152, LOC103862305, LOC103836470,
LOC103846087, LOC103856403, LOC103869355, LOC103865746, LOC103853686, LOC103841140, LOC103867174, LOC103849516, LOC103864919, LOC103845412, LOC103855100, LOC103845593, LOC103856349, LOC103867831, LOC103872349, LOC103858288, LOC103848692, LOC103840624, LOC103873135, LOC103842665, LOC103856166, LOC103837041, LOC103844017, LOC103828559, LOC103865491,
LOC103871747, LOC103861365, LOC103862627, LOC103854565, LOC103841928, LOC103866731, LOC103828629, LOC103828539, LOC103832248, LOC103863409, LOC103872529, LOC103874050, LOC103858723, LOC103870527, LOC103859118, LOC103856089, LOC103869566, LOC103853570, LOC103834825, LOC103871787, LOC103862898, LOC103859664, LOC103837743, LOC103855344, LOC103874010,
LOC103836316, LOC103832579, LOC103867525, LOC103837563, LOC103843518, LOC103860777, LOC103827697, LOC103865874, LOC103850206, LOC103834269, LOC103840679, LOC103852107, LOC103837755, LOC103858164, LOC103854744, LOC103873122, LOC103858684, LOC103829505, LOC103857139, LOC103863100, LOC103830191, LOC103837679, LOC103858669, LOC103866366, LOC103846068,
LOC103846247, LOC103866484, LOC103855696, LOC103873836, LOC103874595, LOC103829980, LOC103870263, LOC103836261, LOC103843647, LOC103840606, LOC103869220, LOC103869371, LOC103845983, LOC103869826, LOC103873144, LOC103838893, LOC103836057, LOC103869919, LOC103864727, LOC103858160, LOC103855662, LOC103834674, LOC103856961, LOC103853347, LOC103845511,
LOC103860416, LOC103870611, LOC103870338, LOC103853213, LOC103844344, LOC103868074, LOC103842817, LOC103828131, LOC103873023, LOC103858823, LOC103840487, LOC103839419, LOC103873237, LOC103873639, LOC103867528, LOC103858198, LOC103835140, LOC103852802, LOC103850889, LOC103860842, LOC103867862, LOC103828122, LOC103872788, LOC103848290, LOC103844673,
LOC103849083, LOC103858745, LOC103845546, LOC103871131, LOC103839306, LOC103845594, LOC103868940, LOC103829396, LOC103843655, LOC103837138, LOC103829741, LOC103854506, LOC103874093, LOC103844118, LOC103861631, LOC103860138, LOC103832556, LOC103860065, LOC103831977, LOC103864288, LOC103829308, LOC103870176, LOC103853632, LOC103853693, LOC103830066,
LOC103835101, LOC103871696, LOC103850147, LOC103838230, LOC103827639, LOC103856681, LOC103843037, LOC103862423, LOC103859167, LOC103829903, LOC103874335, LOC103850296, LOC103858760, LOC103865796, LOC103834933, LOC103868742, LOC103839248, LOC103856347, LOC103832374, LOC103828421, LOC103872718, LOC103839907, LOC103840758, LOC103855183, LOC103858039,
LOC103862685, LOC103827950, LOC103848630, LOC103842658, LOC103841214, LOC103870094, LOC103849845, LOC103860013, LOC103842200, LOC103847222, LOC103868681, LOC103831611, LOC103843930, LOC103831105, LOC103829880, LOC103862336, LOC103854092, LOC103841794, LOC103852710, LOC103834372, LOC103850006, LOC103863779, LOC103857140, LOC103833336, LOC103865723,
LOC103843439, LOC103851149, LOC103855065, LOC103871175, LOC103868037, LOC103857686, LOC103862917, LOC103830313, LOC103840410, LOC103862966, LOC103863109, LOC103840580, LOC103835672, LOC103873957, LOC103834281, LOC103873993, LOC103835714, LOC103873468, LOC103863198, LOC103827579, LOC103852227, LOC103846115, LOC103873153, LOC103842408, LOC103853684,
LOC103866231, LOC103852433, LOC103863776, LOC103850276, LOC103856353, LOC103828025, LOC103837440, LOC103834194, LOC103873048, LOC103858577, LOC103839202, LOC103842701, LOC103830338, LOC103835721, LOC103867955, LOC103869463, LOC103843324, LOC103829114, LOC103867429, LOC103870301, LOC103850155, LOC103843432, LOC103855346, LOC103832666, LOC103866748,
LOC103863746, LOC103870761, LOC103840488, LOC103855334, LOC103862440, LOC103859880, LOC103872707, LOC103847032, LOC103828329, LOC103862120, LOC103854480, LOC103855661, LOC103847438, LOC103869518, LOC103873403, LOC103872011, LOC103855483, LOC103864052, LOC103864892, LOC103840299, LOC103850097, LOC103861749, LOC103862778, LOC103865998, LOC103845456,
LOC103846070, LOC103863361, LOC103857810, LOC103869693, LOC103866451, LOC103845931, LOC103869720, LOC103874499, LOC103874897, LOC103848811, LOC103837634, LOC103856329, LOC103857017, LOC103854931, LOC103870037, LOC103833443, LOC103839775, LOC103862463, LOC103859185, LOC103856297, LOC103853542, LOC103839246, LOC103851121, LOC103838263, LOC103858829,
LOC103871527, LOC103846542, LOC103867144, LOC103845694, LOC103838246, LOC103842315, LOC103841504, LOC103860860, LOC103845698, LOC103843168, LOC103832997, LOC103830472, LOC103853821, LOC103852978, LOC103870321, LOC103856978
